Vancomycin resistance - Nereida sp. NH-UV-3
KEGG pathway ner01502
Organism: Nereida sp. NH-UV-3 (Prokaryotes > Bacteria > Alphaproteobacteria > Nereida)
Genes are placed on KEGG's reference pathway by orthology. The organism may not use every step.
Only part of this genome's gene assignments is listed here.
Class: Human Diseases > Drug resistance: antimicrobial

Vancomycin (VCM) is a glycopeptide antibiotic agent that inhibits the synthesis of peptidolgycan in the production of bacterial cell walls. It is active in most Gram-positive bacteria and acts by binding to the D-Ala-D-Ala C-terminus of pentapeptide, thus blocking the addition of subunits to the peptidoglycan backbone. The resistance to VCM was first described among enterococci in the late 1980s in Europe. Subsequently, vancomycin-resistant enteococci (VRE) have been observed in many countries. The genes encoding resistance are carried on plasmids that can tranfer themselves from cell to cell and on tranponsons that can jump from plamids to the chromosome. Up to now, at least six resistance operon types are characterized, namely VanA, VanB, VanC, VanD, VanE and VanG. The VanA and VanB operons are detected on plasmids or in the chromosome, whereas the rest are found in the chromosome. In addition, Streptomyces, which is non-pathogenic, non-glycopeptide-producing actinomycete, also shows high-level resistance to VCM. In Streptomyces, novel genes (vanK and vanJ) are characterized with no counterparts found in the resistance clusters of pathogenic bacteria. The expression of vancomycin resistance pathway is induced by the VanS-VanR two component system, and D-Ala-D-Lac or D-Ala-D-Ser dipsipeptides are formed in place of D-Ala-D-Ala dipeptide. Thus, VCM cannot bind to pentadepsipeptide[D-Lac] or pentadepsipeptide[D-Ser]. The D-Ala-D-Lac variation shows high levels of resistance to VCM, especially in VanA type, wheras the D-Ala-D-Ser variation shows low levels of resistance. The modified pepidoglycan can interact with cross-linking enzymes (PBPs), thus cell wall is successfully formed.

Genes:
* ddlB (NeNHUV3_06990): D-alanine-D-alanine ligase [K01921; EC 6.3.2.4]
